Organism: Orbilia oligospora ATCC 24927. Proteins placed by automatic annotation (unreviewed entries).

Sub-pathway: UDP-alpha-D-glucuronate from UDP-alpha-D-glucose
Step 1 of 1: UDP-glucose 6-dehydrogenase (EC 1.1.1.22). Genes: AOL_s00007g565 (G1X2Q5)
  UDP-alpha-D-glucose + 2 NAD(+) + H2O = UDP-alpha-D-glucuronate + 2 NADH + 3 H(+) [RHEA:23596]

Pathway: UDP-alpha-D-glucuronate biosynthesis (nucleotide-sugar biosynthesis) in Orbilia oligospora ATCC 24927.
